GMP biosynthesis via salvage pathway in Teichococcus rhizosphaerae

Class: Purine metabolism. Proteins placed by automatic annotation (unreviewed entries).

Sub-pathway: GMP from guanine
Step 1 of 1: hypoxanthine phosphoribosyltransferase (EC 2.4.2.8); xanthine phosphoribosyltransferase (EC 2.4.2.22). Genes: gpt (CR162_12930, A0A2C7A873)
  GMP + diphosphate = guanine + 5-phospho-alpha-D-ribose 1-diphosphate [RHEA:25424]
  IMP + diphosphate = hypoxanthine + 5-phospho-alpha-D-ribose 1-diphosphate [RHEA:17973]
  XMP + diphosphate = xanthine + 5-phospho-alpha-D-ribose 1-diphosphate [RHEA:10800]
